Organism: Marisediminitalea aggregata. Proteins placed by automatic annotation (unreviewed entries).

Sub-pathway: iminoaspartate from L-aspartate (oxidase route)
Step 1 of 1: L-aspartate oxidase (EC 1.4.3.16). Genes: SAMN05216361_2525 (A0A1M5L4S2)
  L-aspartate + O2 = iminosuccinate + H2O2 [RHEA:25876]

Sub-pathway: quinolinate from L-kynurenine
Step 2 of 3: kynureninase (EC 3.7.1.3). Genes: kynU (SAMN05216361_3616, A0A1M5PVR1)
  L-kynurenine + H2O = anthranilate + L-alanine + H(+) [RHEA:16813]
  3-hydroxy-L-kynurenine + H2O = 3-hydroxyanthranilate + L-alanine + H(+) [RHEA:25143]

Sub-pathway: quinolinate from iminoaspartate
Step 1 of 1: quinolinate synthase (EC 2.5.1.72). Genes: nadA (SAMN05216361_4054, A0A1M5R5M0)
  iminosuccinate + dihydroxyacetone phosphate = quinolinate + phosphate + 2 H2O + H(+) [RHEA:25888]

Sub-pathway: nicotinate D-ribonucleotide from quinolinate
Step 1 of 1: nicotinate-nucleotide diphosphorylase (carboxylating) (EC 2.4.2.19). Genes: SAMN05216361_1342 (A0A1M5H7E9)
  nicotinate beta-D-ribonucleotide + CO2 + diphosphate = quinolinate + 5-phospho-alpha-D-ribose 1-diphosphate + 2 H(+) [RHEA:12733]

Sub-pathway: deamido-NAD(+) from nicotinate D-ribonucleotide
Step 1 of 1: nicotinate-nucleotide adenylyltransferase (EC 2.7.7.18). Genes: nadD (SAMN05216361_1892, A0A1M5J0R0)
  nicotinate beta-D-ribonucleotide + ATP + H(+) = deamido-NAD(+) + diphosphate [RHEA:22860]

Sub-pathway: NAD(+) from deamido-NAD(+) (ammonia route)
Step 1 of 1: NAD(+) synthase (EC 6.3.1.5). Genes: nadE (SAMN05216361_2532, A0A1M5L5I4)
  deamido-NAD(+) + NH4(+) + ATP = AMP + diphosphate + NAD(+) + H(+) [RHEA:21188]

Pathway: NAD(+) biosynthesis (cofactor biosynthesis) in Marisediminitalea aggregata.
